# Glutamatergic synapse - Bubalus kerabau (carabao)
KEGG pathway bke04724
Organism: Bubalus kerabau (carabao) (Eukaryotes > Animals > Mammals > Artiodactyla)
The steps and any description are KEGG's general ones. This genome's genes are matched to them by orthology.
Only part of this genome's gene assignments is listed here.
Class: Organismal Systems > Nervous system

[Interactions and regulation (reference wiring, genes placed by orthology)]
- LZTS3 binds SHANK1/SHANK3/SHANK2.
- SHANK1/SHANK3/SHANK2 binds HOMER1/HOMER3/HOMER2.
- HOMER1/HOMER3/HOMER2 binds HOMER1/HOMER3/HOMER2.
- HOMER1/HOMER3/HOMER2 binds GRM5.
- GRM5 activates GRIN1 group (GRIN1, GRIN2A, GRIN2C, GRIN2D, GRIN3B) and 129650163 [GNAQ].
- GRM5 binds HOMER1/HOMER3/HOMER2.
- GRIN1 group binds DLG4.
- 129650163 [GNAQ] activates PLCB2 group (PLCB2, PLCB1, PLCB4, PLCB3).
- PLCB2 group activates D-myo-Inositol 1,4,5-trisphosphate and Diacylglycerol.
- Diacylglycerol activates PRKCA/PRKCB/PRKCG.
- PRKCA/PRKCB/PRKCG activates PLA2G4B group (PLA2G4B, PLA2G4F, PLA2G4E, PLA2G4D, PLA2G4A), PLD1/PLD2 and MAPK1/MAPK3.
- D-myo-Inositol 1,4,5-trisphosphate activates ITPR1/ITPR2.
- HOMER1/HOMER3/HOMER2 binds ITPR1/ITPR2.
- PPP3CB group (PPP3CB, PPP3CC, PPP3CA, PPP3R1, PPP3R2) activates GRM5.
- L-Glutamate activates GRM5, GRM3, GRM4/GRM8, GRM2/GRM3, GRIK1 group (GRIK1, GRIK2, GRIK3, GRIK4, GRIK5), GRIA1 group (GRIA1, GRIA2, GRIA3, GRIA4), GRIN1 group, GRM4/GRM6 and GRM8.
- GRM2/GRM3 activates GNAI2 group (GNAI2, GNAI3, GNAI1, GNB1, GNB5, GNG3, GNG4, GNG5, GNG7, GNG10, GNG11, GNG14, GNG12, GNGT2, 129637942 [GNG5], 129641443 [GNG10]) and GRK3/GRK2.
- GNAI2 group activates KCNJ3.
- GNAI2 group inhibits ADCY1 group (ADCY1, ADCY2, ADCY3, ADCY4, ADCY5, ADCY6, ADCY7, ADCY8, ADCY9) and CACNA1A.
- ADCY1 group activates 3',5'-Cyclic AMP.
- 3',5'-Cyclic AMP activates PRKACA/PRKACB.
- KCNJ3 inhibits CACNA1A.
- GRM4/GRM8 activates GNAI2 group.
- GRM2/GRM3 activates GNAI2/GNAI3/GNAI1.
- GNAI2/GNAI3/GNAI1 inhibits ADCY1 group.
- ADCY1 group activates L-Glutamine.
- L-Glutamine activates PRKACA/PRKACB.
- GRM8 activates GNAI2/GNAI3/GNAI1.
- GRM4/GRM6 activates GNAI2/GNAI3/GNAI1.
- Calcium cation activates PRKCA/PRKCB/PRKCG.

[Genes]
- GRK3 (129630431): beta-adrenergic-receptor kinase [K00910; EC 2.7.11.15]
- GRK2 (129652271): beta-adrenergic-receptor kinase [K00910; EC 2.7.11.15]
- PLD1 (129643890): phospholipase D1/2 [K01115; EC 3.1.4.4]
- PLD2 (129651335): phospholipase D1/2 [K01115; EC 3.1.4.4]
- GLS (129646569): glutaminase [K01425; EC 3.5.1.2]
- GLS2 (129650018): glutaminase [K01425; EC 3.5.1.2]
- GLUL (129653322): glutamine synthetase [K01915; EC 6.3.1.2]
- PRKCA (129648527): classical protein kinase C alpha type [K02677; EC 2.7.11.13]
- CACNA1A (129622494): voltage-dependent calcium channel P/Q type alpha-1A [K04344]
- PRKACA (129624783): protein kinase A [K04345; EC 2.7.11.11]
- PRKACB (129655220): protein kinase A [K04345; EC 2.7.11.11]
- GNG14 (129642002): guanine nucleotide-binding protein G(I)/G(S)/G(O) subunit gamma-12 [K04347]
- GNG12 (129655292): guanine nucleotide-binding protein G(I)/G(S)/G(O) subunit gamma-12 [K04347]
- PPP3CB (129620024): serine/threonine-protein phosphatase 2B catalytic subunit [K04348; EC 3.1.3.16]
- PPP3CC (129650338): serine/threonine-protein phosphatase 2B catalytic subunit [K04348; EC 3.1.3.16]
- PPP3CA (129657531): serine/threonine-protein phosphatase 2B catalytic subunit [K04348; EC 3.1.3.16]
- MAPK1 (129629641): mitogen-activated protein kinase 1/3 [K04371; EC 2.7.11.24]
- MAPK3 (129637806): mitogen-activated protein kinase 1/3 [K04371; EC 2.7.11.24]
- GNB1 (129653142): guanine nucleotide-binding protein G(I)/G(S)/G(T) subunit beta-1 [K04536]
- GNB5 (129621459): guanine nucleotide-binding protein subunit beta-5 [K04539]
- GNG3 (129652418): guanine nucleotide-binding protein G(I)/G(S)/G(O) subunit gamma-3 [K04540]
- GNG4 (129657968): guanine nucleotide-binding protein G(I)/G(S)/G(O) subunit gamma-4 [K04541]
- 129637942: guanine nucleotide-binding protein G(I)/G(S)/G(O) subunit gamma-5 [K04542]
- GNG5 (129655215): guanine nucleotide-binding protein G(I)/G(S)/G(O) subunit gamma-5 [K04542]
- GNG7 (129628104): guanine nucleotide-binding protein G(I)/G(S)/G(O) subunit gamma-7 [K04543]
- 129641443: guanine nucleotide-binding protein G(I)/G(S)/G(O) subunit gamma-10 [K04545]
- GNG10 (129650646): guanine nucleotide-binding protein G(I)/G(S)/G(O) subunit gamma-10 [K04545]
- GNG11 (129658890): guanine nucleotide-binding protein G(I)/G(S)/G(O) subunit gamma-11 [K04546]
- GNGT2 (129651283): guanine nucleotide-binding protein G(I)/G(S)/G(O) subunit gamma-T2 [K04549]
- GRM5 (129652686): metabotropic glutamate receptor 5 [K04604]
- GRM2 (129635019): metabotropic glutamate receptor 2 [K04605]
- GRM3 (129658523): metabotropic glutamate receptor 3 [K04606]
- GRM4 (129646030): metabotropic glutamate receptor 4 [K04607]
- GRM6 (129659142): metabotropic glutamate receptor 6 [K04608]
- GRM8 (129659459): metabotropic glutamate receptor 8 [K04610]
- GNAI2 (129634986): guanine nucleotide-binding protein G(i) subunit alpha [K04630]
- GNAI3 (129655005): guanine nucleotide-binding protein G(i) subunit alpha [K04630]
- GNAI1 (129659070): guanine nucleotide-binding protein G(i) subunit alpha [K04630]
- 129650163: guanine nucleotide-binding protein G(q) subunit alpha [K04634]
- CACNA1C (129643327): voltage-dependent calcium channel L type alpha-1C [K04850]
- CACNA1D (129635052): voltage-dependent calcium channel L type alpha-1D [K04851]
- ITPR1 (129634755): inositol 1,4,5-triphosphate receptor type 1 [K04958]
- ITPR2 (129646366): inositol 1,4,5-triphosphate receptor type 2 [K04959]
- KCNJ3 (129646417): potassium inwardly-rectifying channel subfamily J member 3 [K04997]
- GRIA1 (129636187): glutamate receptor 1 [K05197]
- GRIA2 (129629496): glutamate receptor 2 [K05198]
- GRIA3 (129639599): glutamate receptor 3 [K05199]
- GRIA4 (129628037): glutamate receptor 4 [K05200]
- GRIK1 (129643340): glutamate receptor, ionotropic kainate 1 [K05201]
- GRIK2 (129619894): glutamate receptor, ionotropic kainate 2 [K05202]
- GRIK3 (129655680): glutamate receptor, ionotropic kainate 3 [K05203]
- GRIK4 (129628843): glutamate receptor, ionotropic kainate 4 [K05204]
- GRIK5 (129630927): glutamate receptor, ionotropic kainate 5 [K05205]
- GRIN1 (129623765): glutamate receptor ionotropic, NMDA 1 [K05208]
- GRIN2A (129637392): glutamate receptor ionotropic, NMDA 2A [K05209]
- GRIN2C (129648614): glutamate receptor ionotropic, NMDA 2C [K05211]
- GRIN2D (129630945): glutamate receptor ionotropic, NMDA 2D [K05212]
- GRIN3B (129629185): glutamate receptor ionotropic, NMDA 3B [K05214]
- SLC1A1 (129650047): excitatory amino acid transporter 3 [K05612]
- SLC1A2 (129628344): solute carrier family 1 (glial high affinity glutamate transporter), member 2 [K05613]
- SLC1A3 (129633350): solute carrier family 1 (glial high affinity glutamate transporter), member 3 [K05614]
- SLC1A6 (129641962): solute carrier family 1 (high affinity glutamate/aspartate transporter), member 6 [K05617]
- SLC1A7 (129656244): solute carrier family 1 (glutamate transporter), member 7 [K05618]
- PLCB2 (129621219): phosphatidylinositol phospholipase C, beta [K05858; EC 3.1.4.11]
- PLCB1 (129625261): phosphatidylinositol phospholipase C, beta [K05858; EC 3.1.4.11]
- PLCB4 (129625265): phosphatidylinositol phospholipase C, beta [K05858; EC 3.1.4.11]
- PLCB3 (129652380): phosphatidylinositol phospholipase C, beta [K05858; EC 3.1.4.11]
- PPP3R1 (129623273): serine/threonine-protein phosphatase 2B regulatory subunit [K06268]
- PPP3R2 (129650561): serine/threonine-protein phosphatase 2B regulatory subunit [K06268]
- ADCY1 (129659379): adenylate cyclase 1 [K08041; EC 4.6.1.1]
- ADCY2 (129633165): adenylate cyclase 2 [K08042; EC 4.6.1.1]
- ADCY3 (129623391): adenylate cyclase 3 [K08043; EC 4.6.1.1]
- ADCY4 (129621022): adenylate cyclase 4 [K08044; EC 4.6.1.1]
- ADCY5 (129643624): adenylate cyclase 5 [K08045; EC 4.6.1.1]
- ADCY6 (129653060): adenylate cyclase 6 [K08046; EC 4.6.1.1]
- ADCY7 (129632329): adenylate cyclase 7 [K08047; EC 4.6.1.1]
- ADCY8 (129626579): adenylate cyclase 8 [K08048; EC 4.6.1.1]
- ADCY9 (129638001): adenylate cyclase 9 [K08049; EC 4.6.1.1]
- DLG4 (129649370): discs large protein 4 [K11828]
- SLC17A8 (129649111): MFS transporter, ACS family, solute carrier family 17 (sodium-dependent inorganic phosphate cotransporter), member 6/7/8 [K12302]
- SLC17A6 (129652603): MFS transporter, ACS family, solute carrier family 17 (sodium-dependent inorganic phosphate cotransporter), member 6/7/8 [K12302]
- SLC38A2 (129652742): solute carrier family 38 (sodium-coupled neutral amino acid transporter), member 2 [K14207]
- SLC38A1 (129652720): solute carrier family 38 (sodium-coupled neutral amino acid transporter), member 1 [K14990]
- SHANK1 (129631704): SH3 and multiple ankyrin repeat domains protein [K15009]
- SHANK3 (129634295): SH3 and multiple ankyrin repeat domains protein [K15009]
- SHANK2 (129652222): SH3 and multiple ankyrin repeat domains protein [K15009]
- HOMER1 (129620879): homer [K15010]
- HOMER3 (129623409): homer [K15010]
- HOMER2 (129633672): homer [K15010]
- PLA2G4B (129621260): cytosolic phospholipase A2 [K16342; EC 3.1.1.4]
- PLA2G4F (129621265): cytosolic phospholipase A2 [K16342; EC 3.1.1.4]
- PLA2G4E (129622092): cytosolic phospholipase A2 [K16342; EC 3.1.1.4]
- PLA2G4D (129622093): cytosolic phospholipase A2 [K16342; EC 3.1.1.4]
- PLA2G4A (129653375): cytosolic phospholipase A2 [K16342; EC 3.1.1.4]
- PRKCB (129637479): classical protein kinase C beta type [K19662; EC 2.7.11.13]
- PRKCG (129630740): classical protein kinase C gamma type [K19663; EC 2.7.11.13]
- LZTS3 (129625680): leucine zipper putative tumor suppressor 3 [K26472]
